Organism: Arabidopsis lyrata
Source: PlantRegMap (part 2 of 2)
Method: promoter scan with the factor's binding motif, no further support

Genes with the motif in their promoter, continued:
491566, 477961, 477089, 938193, 485960, 486570, 355460, 471080, 494461, 926642, 894082, 323036, 325069, 495848, 474995, 327649, 480442, 927340, 343514, 475419, 921808, 900118, 472066, 927052, 925616,
924815, 927799, 323393, 481398, 491627, 940923, 938635, 913044, 478705, 897957, 926484, 322480, 479980, 937058, 924918, 481107, 888853, 483330, 313265, 479823, 937426, 478644, 908362, 473799, 925843,
315469, 888198, 924700, 938068, 478719, 481311, 897766, 946920, 916754, 907415, 326666, 494475, 952066, 490118, 487267, 490110, 327563, 488255, 483192, 940537, 912760, 482471, 912308, 895333, 944104,
913174, 491387, 489325, 898237, 900570, 476189, 932159, 938584, 940751, 486711, 476385, 920705, 942164, 471582, 927017, 315295, 949500, 471479, 481449, 477722, 496205, 951414, 497005, 484750, 924719,
484088, 493567, 483453, 484082, 936699, 474240, 916924, 474719, 935974, 929738, 906035, 925084, 952614, 913433, 349774, 480606, 478007, 941090, 489654, 481310, 333664, 485133, 471734, 472338, 485429,
901742, 496051, 481994, 471559, 918735, 941150, 482083, 925537, 483163, 491109, 889700, 922628, 940565, 485660, 941831, 481114, 942763, 916220, 930327, 315086, 915592, 492214, 470281, 490608, 491553,
495025, 944149, 936501, 473277, 931113, 491868, 950165, 479218, 934403, 923713, 946052, 496141, 923770, 336505, 487719, 491851, 897660, 487555, 493997, 353153, 471223, 924105, 939270, 356279, 927949,
944205, 930166, 477785, 487225, 921508, 481665, 470503, 479727, 484344, 477715, 914558, 478159, 927256, 924342, 327388, 480593, 472337, 487171, 491653, 488784, 898142, 934020, 473267, 944064, 926706,
928678, 927464, 481544, 946460, 351774, 484332, 491325, 946606, 331457, 314742, 489059, 907524, 490624, 490661, 936290, 919162, 488840, 492877, 488581, 889167, 480558, 943663, 941844, 492758, 947269,
476326, 485313, 940575, 907470, 477523, 922544, 478791, 492821, 926310, 482381, 919230, 481550, 932640, 905716, 495036, 340760, 935722, 471213, 928903, 472635, 478808, 939381, 316741, 925864, 924595,
343751, 930354, 313859, 325645, 919779, 927355, 948468, 488566, 896412, 927581, 332090, 486722, 479232, 490058, 473785, 356649, 489733, 936785, 894291, 332796, 484554, 491257, 927253, 331018, 492547,
493920, 939714, 488900, 492075, 493104, 474279, 925461, 493544, 324272, 930737, 488776, 332565, 343446, 915788, 927110, 474163, 493247, 495044, 934965, 475501, 485285, 471368, 491603, 945589, 343537,
905365, 477019, 483120, 317457, 934561, 489200, 916898, 932557, 470333, 934245, 494224, 472376, 487913, 922081, 471658, 950597, 487372, 480549, 471760, 942744, 491190, 472890, 318457, 927617, 931853,
939468, 486431, 937218, 495358, 951176, 495218, 324009, 315557, 941059, 942990, 951066, 942580, 923494, 475126, 945458, 478179, 916649, 477994, 934808, 478714, 908620, 894757, 487889, 929199, 484449,
492522, 485480, 945592, 929810, 902008, 950510, 495986, 940996, 482222, 951497, 919908, 484498, 949351, 484396, 492552, 482317, 490762, 487395, 487079, 339218, 943423, 478918, 952398, 904392, 492001,
948291, 926122, 489558, 334161, 484362, 906443, 948510, 480500, 476423, 471638, 472335, 931690, 909524, 943904, 891284, 887777, 496696, 490038, 935645, 897639, 327853, 933857, 474912, 328224, 337099,
357510, 924066, 482241, 946237, 935775, 481068, 484101, 495395, 472194, 904555, 477902, 338250, 471179, 930378, 935612, 495289, 490952, 939709, 908871, 479149, 936599, 338902, 481248, 933284, 481782,
332918, 335524, 890926, 491407, 485448, 939035, 472886, 472349, 914276, 916639, 477332, 487757, 931758, 950692, 893752, 493949, 346838, 478823, 931371, 493327, 315523, 471753, 934820, 894527, 344002,
485287, 950090, 901845, 939799, 496218, 359609, 471698, 906268, 924606, 478564, 928609, 471470, 908191, 929024, 920739, 486951, 337281, 357912, 890118, 494881, 482291, 929751, 492097, 912129, 329677,
933629, 919562, 497547, 344912, 485388, 496633, 494156, 489657, 887679, 477180, 899675, 486080, 330642, 924446, 933561, 472926, 470760, 478533, 898458, 333073, 923104, 481321, 492939, 891364, 481063,
486833, 484952, 925672, 913198, 945791, 485169, 898505, 327073, 945030, 923839, 935752, 917794, 487941, 340386, 930349, 335959, 496271, 353119, 477850, 481327, 919535, 902555, 484753, 931400, 347167,
470523, 925254, 355259, 339407, 477051, 477185, 314056, 936463, 920720, 493601, 359005, 480229, 479415, 470092, 921385, 478009, 484478, 911913, 919257, 345894, 481108, 479633, 492902, 339800, 493869,
910212, 933211, 480238, 485165, 900676, 915194, 317721, 485696, 344468, 474748, 472247, 951812, 909243, 482604, 922431, 902963, 933002, 493122, 482049, 948269, 895611, 472112, 903298, 470142, 888414,
478911, 497403, 358451, 495205, 492287, 905498, 927413, 924131, 313803, 471060, 927561, 486243, 476373, 474883, 488076, 919723, 484858, 496771, 940092, 887794, 947474, 945904, 483788, 358097, 480794,
937417, 476167, 479567, 329423, 937418, 894922, 932560, 906126, 481091, 329316, 474567, 349218, 475338, 474888, 932530, 343486, 492915, 481212, 342182, 474507, 896317, 487592, 336890, 477351, 889231,
925154, 929511, 488508, 919306, 327243, 331322, 477093, 320022, 951905, 481927, 918148, 350051, 929581, 479931, 494964, 910664, 488350, 495843, 488660, 942853, 491495, 951108, 493140, 472249, 496396,
891805, 489990, 487203, 495004, 475800, 485149, 944520, 892021, 482570, 929066, 937829, 947867, 939269, 351368, 474322, 948238, 322489, 951452, 888283, 907291, 887640, 921296, 944838, 948263, 495939,
947127, 912549, 488877, 486615, 898671, 928023, 484979, 890072, 939629, 489290, 490426, 495246, 943196, 495389, 939877, 478491, 480197, 328572, 920786, 951117, 495305, 495040, 923873, 489440, 479587,
479342, 931733, 900890, 476454, 322168, 911457, 351608, 915722, 489072, 496221, 907812, 471986, 938262, 342507, 332703, 471083, 470115, 474062, 479506, 476035, 494976, 497027, 919539, 474746, 937007,
340899, 473644, 932578, 492953, 494889, 488774, 483040, 479725, 937567, 479117, 477149, 888668, 332687, 331617, 947798, 908693, 341389, 475954, 481917, 470965, 951551, 910061, 926296, 909840, 934692,
941995, 890839, 470353, 487158, 477497, 471756, 949891, 930435, 918593, 907546, 476038, 473654, 936025, 907761, 497439, 482801, 896922, 923702, 481695, 479638, 920943, 931215, 494188, 906260, 472258,
906345, 495902, 892135, 916368, 472441, 495374, 906756, 486409, 937275, 340505, 473885, 357611, 486115, 495258, 951924, 313855, 331140, 484581, 900381, 488168, 901971, 483121, 905449, 488464, 348107,
482115, 483649, 491767, 482195, 933703, 485382, 927077, 935681, 483572, 491827, 493252, 887358, 490616, 485952, 940990, 952437, 923668, 900450, 336460, 488256, 919585, 927560, 946287, 480962, 323008,
490642, 495050, 473241, 490940, 328905, 478672, 952026, 926144, 918809, 929220, 479371, 933702, 358221, 932721, 496850, 491361, 490777, 337708, 481075, 919852, 932494, 351234, 950843, 475155, 941349,
487134, 311317, 353573, 919234, 473930, 475032, 486577, 479468, 356632, 476034, 489258, 477194, 950295, 333554, 478307, 918357, 478343, 472503, 496962, 495700, 475671, 486397, 470491, 339769, 941394,
920308, 942719, 485103, 347996, 925926, 322437, 324161, 486736, 901732, 484115, 329490, 929731, 925824, 479647, 935938, 899747, 477224, 494805, 479643, 493689, 952166, 930828, 327420, 331242, 944630,
470566, 496255, 928723, 491408, 330667, 489660, 314370, 481023, 479336, 484667, 489689, 943229, 475328, 495281, 945353, 486320, 317880, 923994, 328649, 476061, 476888, 903051, 919800, 937663, 934956,
484568, 916399, 494984, 358205, 919105, 930978, 496320, 496515, 950009, 489543, 495797, 948088, 929465, 894721, 889524, 471694, 941682, 900248, 343220, 925322, 359344, 490510, 476602, 479967, 908315,
946984, 907234, 926488, 482332, 481413, 483602, 940600, 481583, 344110, 896399, 482868, 922661, 902237, 474106, 492303, 925685, 932171, 930506, 347854, 938107, 481375, 936979, 493066, 902239, 933215,
496476, 481953, 317484, 491908, 338015, 918933, 471257, 900002, 927139, 496336, 942013, 478153, 473910, 925196, 496421, 488920, 322563, 472456, 491198, 477829, 936680, 491825, 322924, 942445, 475801,
494134, 890521, 482251, 926490, 931280, 486166, 494030, 913382, 342776, 891791, 350377, 329573, 488382, 930488, 926113, 481903, 323669, 472101, 489651, 922861, 927709, 475937, 496327, 930066, 926817,
491508, 483793, 312861, 942850, 931178, 897197, 933776, 474272, 476161, 471236, 471685, 325389, 888054, 925980, 489034, 497269, 319814, 323700, 933088, 470629, 315023, 904298, 919623, 473144, 470110,
923689, 900301, 945321, 480613, 927326, 494779, 920353, 932440, 472480, 922471, 488323, 477982, 477859, 497196, 889219, 478892, 497437, 927078, 950444, 919385, 918304, 471499, 898746, 947103, 949484,
916259, 481705, 943255, 937942, 928097, 475791, 930507, 947634, 887505, 493126, 474164, 480491, 486872, 899620, 488229, 487523, 892951, 952678, 943982, 890263, 471187, 311334, 933646, 939865, 496892,
474806, 487399, 354394, 951834, 488311, 893515, 345706, 938054, 915134, 471072, 349990, 480099, 900876, 473675, 929072, 935420, 474268, 908566, 486976, 930355, 910861, 920933, 934149, 488965, 891996,
952197, 944869, 939260, 483948, 939759, 950495, 317170, 476529, 482973, 491314, 484546, 494865, 947726, 919563, 918934, 487386, 943417, 926743, 908608, 321593, 946668, 487303, 951091, 930407, 906398,
914258, 492153, 489028, 936371, 494250, 357284, 475881, 479810, 486659, 897059, 492609, 481721, 477683, 933009, 925577, 484331, 471474, 476184, 355191, 350938, 470345, 470074, 478205, 897634, 470713,
493093, 490419, 941859, 472022, 939798, 931858, 324620, 484143, 940012, 476401, 912378, 478735, 923506, 353788, 318360, 488090, 930194, 906687, 925515, 949776, 478787, 496629, 488005, 489184, 481432,
481787, 478147, 495435, 479545, 922926, 317308, 922911, 487575, 315436, 482946, 943596, 474592, 486095, 924376, 925630, 479291, 950055, 477922, 889961, 894395, 925655, 356872, 485694, 942312, 325141,
478579, 901739, 492484, 484020, 921577, 897457, 934457, 475009, 941987, 475990, 947683, 484599, 472400, 932561, 910662, 479227, 495552, 921142, 906871, 946720, 949425, 916127, 475717, 479519, 901854,
945488, 895989, 942968, 935111, 479347, 475566, 947063, 479923, 494422, 480822, 924802, 486245, 937718, 482672, 924208, 471997, 476555, 933179, 918949, 944450, 937473, 899837, 940982, 916345, 900422,
940536, 325028, 941373, 477679, 481178, 330295, 482579, 487583, 484907, 479088, 492949, 930442, 359284, 928277, 493697, 943234, 939357, 950645, 944474, 910393, 887835, 946318, 331222, 939847, 496566,
472300, 914792, 321463, 486557, 488059, 320178, 898756, 929476, 492802, 488040, 894642, 493314, 908221, 910703, 938044, 939100, 470953, 477409, 914000, 941530, 919150, 938791, 344326, 908123, 940493,
327981, 933400, 494615, 479135, 939059, 951935, 906549, 493493, 314380, 483257, 358759, 477665, 481739, 497051, 911137, 492990, 931769, 326056, 490272, 494501, 486423, 932655, 488832, 952060, 477377,
951549, 487377, 477926, 489025, 914489, 330648, 912316, 930774, 472541, 324085, 929335, 492036, 484688, 470821, 476882, 903697, 484008, 943181, 490432, 472010, 919325, 482607, 916102, 473967, 346730,
349613, 491431, 915184, 914824, 483697, 891733, 471019, 899656, 488353, 944394, 477973, 901754, 482622, 354710, 480866, 479569, 491300, 492683, 926999, 892520, 470787, 900133, 897667, 493620, 484397,
892230, 945390, 492258, 932896, 348080, 474095, 479673, 475858, 936555, 943798, 930559, 946855, 934307, 493129, 492770, 482171, 925259, 919763, 476922, 493936, 486603, 891948, 488536, 937708, 487831,
471331, 474533, 483804, 891959, 485550, 315784, 472324, 911578, 932963, 329411, 489655, 480074, 493485, 489110, 906231, 485317, 900496, 935110, 493625, 926433, 491073, 491865, 910535, 487601, 935075,
481526, 471021, 483677, 473604, 941500, 938899, 483904, 338279, 479736, 490343, 933591, 943433, 486503, 918727, 480455, 495089, 497243, 920704, 944925, 936713, 491031, 471168, 489775, 924371, 919936,
489379, 478202, 918675, 913030, 496843, 900923, 934736, 495585, 313311, 927684, 484356, 944013, 475014, 342933, 935200, 485004, 323059, 922711, 491573, 947330, 497408, 479436, 912222, 948802, 922578,
926223, 475616, 481909, 948675, 930112, 490066, 483813, 481536, 487858, 915085, 918912, 941884, 494398, 471533, 929561, 354856, 947562, 353547, 933010, 947533, 329351, 321600, 496949, 888284, 487432,
897446, 486396, 495095, 314363, 487924, 898777, 945244, 470513, 925037, 481469, 913983, 481245, 933769, 471395, 909252, 486545, 934616, 936968, 485404, 897115, 893724, 483249, 923336, 917063, 494985,
899891, 934611, 476162, 494309, 474752, 490282, 949834, 486539, 470932, 921207, 932741, 496478, 490276, 490909, 485062, 949209, 934453, 926432, 915935, 495559, 481069, 947662, 937466, 901888, 493672,
473892, 322709, 481235, 476836, 947056, 485645, 477119, 484095, 927517, 492161, 491509, 950934, 897140, 943541, 942835, 896836, 484274, 481547, 887593, 334100, 921583, 949142, 491237, 325650, 479641,
941512, 315042, 906973, 937481, 472735, 908648, 894259, 316436, 477121, 952138, 470571, 939408, 912350, 923447, 945736, 922068, 330841, 492529, 494732, 934425, 475803, 494997, 478213, 496470, 481495,
943348, 472553, 470558, 482576, 915009, 494258, 491144, 932628, 487987, 489407, 899832, 332990, 893964, 471880, 483513, 909813, 924191, 488728, 472449, 927543, 921990, 916828, 921495, 472680, 484186,
890146, 471558, 343360, 932265, 485695, 944626, 488148, 481296, 947781, 470146, 899734, 318490, 494311, 897156, 928658, 895751, 926580, 337098, 932498, 929853, 489688, 311263, 497001, 328029, 485398,
920215, 492126, 328011, 903672, 328051, 491183, 322202, 471472, 485830, 476984, 929488, 493225, 935950, 478121, 488082, 487281, 897442, 325212, 480337, 951891, 943707, 907240, 490627, 479256, 923664,
485206, 324546, 482474, 471648, 338589, 477272, 474213, 928521, 918002, 319027, 354749, 474949, 945598, 891476, 473229, 932750, 924765, 896256, 937729, 484521, 929709, 478021, 474420, 477990, 907348,
909004, 936878, 333124, 493708, 482050, 493416, 906844, 490504, 494824, 476315, 483368, 492309, 938420, 486254, 496942, 471247, 496774, 485402, 481099, 481644, 478899, 495644, 478377, 484584, 952299,
486045, 473796, 949184, 336359, 493283, 486578, 931357, 479246, 931869, 341221, 926606, 494670, 331474, 949118, 930461, 332444, 922269, 356828, 943479, 322516, 928923, 496562, 484507, 496878, 936941,
493675, 927338, 494081, 342053, 491676, 896230, 926973, 918984, 932290, 940333, 471628, 487721, 331396, 497185, 920276, 314132, 914550, 481065, 912452, 890597, 888403, 490142, 936973, 483829, 935611,
326432, 494786, 472998, 919018, 330293, 494592, 312706, 490960, 937625, 919287, 951055, 946829, 496456, 319184, 485298, 483786, 485471, 937500, 489590, 472147, 494580, 491066, 487209, 923303, 914410,
496088, 489031, 475269, 488975, 473473, 494284, 894629, 346572, 941835, 932577, 359324, 923366, 900623, 478702, 478682, 940858, 489058, 944399, 939000, 478314, 480301, 927161, 488725, 929444, 476847,
922936, 495662, 321816, 473869, 940877, 897842, 487890, 479762, 934924, 487401, 942709, 328661, 477150, 930528, 332063, 926146, 908227, 489971, 913383, 941071, 471748, 332577, 937295, 342288, 913416,
950185, 490600, 946970, 917299, 943442, 328231, 359584, 478217, 497108, 484017, 926002, 493993, 930417, 488181, 910443, 922127, 492457, 922446, 490033, 491980, 908287, 471392, 346172, 473876, 887884,
486136, 951209, 478905, 945757, 951409, 947796, 487859, 491169, 889117, 908619, 933858, 492969, 937995, 901492, 950601, 472896, 933783, 488160, 479179, 497304, 497154, 937220, 925684, 486418, 474716,
948206, 475792, 945508, 903974, 898260, 484655, 907926, 491320, 472948, 345758, 327291, 493880, 496923, 925372, 943267, 328336, 932377, 924422, 472220, 488460, 343566, 489977, 905719, 921335, 919087,
948355, 480590, 472215, 912235, 903917, 941170, 946021, 915379, 483326, 327645, 329238, 475221, 927562, 486129, 313693, 322456, 473338, 485557, 496338, 359313, 921906, 493487, 475185, 492382, 472530,
315039, 920067, 891067, 941228, 918785, 322004, 472131, 946375, 474010, 484841, 909816, 887883, 948260, 914717, 496813, 496790, 319569, 935081, 926449, 487149, 937228, 920831, 936692, 492266, 472439,
894396, 898573, 359541, 476427, 475559, 494103, 940749, 490704, 930336, 950061, 933569, 907745, 343568, 946012, 327879, 479573, 484517, 316570, 940370, 914882, 938905, 471276, 475906, 493105, 480086,
318682, 903991, 909999, 472002, 914130, 479576, 487597, 492421, 916055, 905006, 927934, 491872, 481668, 475816, 919422, 933732, 899802, 921353, 479047, 493939, 485555, 331419, 944434, 494355, 928740,
934677, 473061, 485341, 494804, 905733, 949748, 494891, 935776, 475527, 486601, 477795, 900682, 887889, 898581, 927808, 924955, 495827, 470318, 899199, 495150, 470436, 486804, 951204, 920975, 482299,
889850, 482935, 483509, 920490, 950815, 475897, 949684, 316331, 927870, 946730, 926612, 476099, 486150, 495673, 476649, 478949, 934560, 911666, 471361, 477750, 948632, 489003, 482362, 477120, 928595,
928460, 490180, 938557, 913301, 331280, 472745, 471953, 900904, 926342, 473664, 932575, 481989, 477613, 922739, 924268, 887336, 932166, 313836, 496428, 941601, 944577, 491662, 914883, 939849, 320670,
944335, 951069, 898918, 901740, 479648, 920636, 359596, 477968, 890936, 945121, 486683, 318761, 471079, 470144, 471202, 949887, 913292, 483276, 945606, 348185, 900106, 358826, 942994, 471134, 488330,
470141, 922550, 490923, 930281, 917268, 486460, 315379, 471147, 495688, 472559, 476541, 944105, 922385, 488225, 933952, 950876, 913375, 485612, 933590, 314496, 478060, 940520, 928899, 480350, 924896,
945175, 471307, 891234, 485080, 946622, 326467, 483871, 472720, 486807, 930199, 913058, 473518, 475028, 929378, 333502, 495973, 894753, 928710, 477894, 344104, 470420, 481592, 480529, 479421, 944138,
930632, 489374, 942711, 478175, 938264, 320449, 951054, 939342, 907778, 481093, 328440, 914618, 940724, 326484, 492861, 491520, 946614, 948042, 947636, 951596, 485463, 952436, 950951, 483589, 478929,
940824, 476825, 495954, 944166, 487104, 496383, 482355, 915959, 946328, 929585, 946154, 483781, 321465, 489672, 318152, 482950, 485688, 938626, 935521, 929201, 906860, 932150, 494807, 491942, 919768,
941028, 922030, 483242, 475503, 933576, 925189, 494590, 493732, 313994, 940999, 481516, 923472, 470711, 491230, 488583, 895347, 939838, 481157, 930512, 487187, 926030, 476982, 920338, 495631, 331477,
490093, 487029, 938748, 474948, 949330, 487407, 313033, 335550, 939472, 932420, 487977, 485587, 920718, 952212, 484409, 926719, 489199, 352971, 933676, 476604, 903004, 900529, 933695, 931491, 491155,
481698, 910034, 900057, 887568, 925324, 895389, 925829, 485840, 350922, 928265, 906859, 482294, 477791, 474915, 895033, 493662, 893175, 478784, 481671, 341831, 901256, 315116, 939254, 940609, 928366,
939283, 322085, 949896, 314555, 470505, 474334, 947841, 919092, 495140, 913079, 479089, 923422, 491928, 495103, 936194, 934672, 471353, 491884, 491180, 472619, 920894, 923004, 342667, 929873, 313379,
346227, 476802, 915342, 480825, 489809, 479281, 907360, 490678, 344029, 338258, 914873, 356742, 342068, 939822, 488869, 918756, 478958, 355042, 933688, 327725, 895113, 483408, 350640, 934868, 938088,
317500, 470877, 937986, 935468, 949548, 915598, 487868, 484981, 473968, 492638, 490119, 472085, 938914, 494654, 944974, 938438, 496509, 339978, 471354, 496397, 890951, 919481, 491803, 472331, 912827,
951975, 483344, 897825, 491586, 474974, 923178, 492977, 927902, 920640, 495984, 930474, 483214, 330033, 473872, 949869, 475152, 478019, 487754, 474053, 905044, 922232, 491284, 937305, 922061, 484388,
333551, 920557, 311427, 470615, 941402, 944820, 316927, 947340, 933860, 478315, 353787, 900434, 481113, 470233, 940712, 346764, 481863, 485379, 472545, 474478, 938469, 907927, 915006, 919356, 940094,
938411, 496742, 474572, 318060, 494260, 888940, 482284, 472333, 483966, 471677, 336372, 485823, 926380, 475144, 494911, 331037, 491014, 894468, 496596, 924833, 906699, 477435, 479366, 331885, 497319,
478984, 471583, 328130, 482609, 335228, 478601, 491447, 473514, 940106, 939970, 490944, 476179, 949856, 907775, 493921, 319534, 482472, 492419, 935536, 495706, 911676, 931244, 476413, 483894, 941940,
478720, 352944, 324761, 488573, 933951, 486617, 943004, 490004, 472005, 906174, 329378, 918729, 488616, 941471, 948566, 485571, 904129, 930500, 945046, 479377, 492177, 950770, 931448, 932778, 480863,
484824, 353278, 890395, 337643, 952332, 494796, 496499, 318995, 950175, 474058, 479802, 496158, 480662, 471250, 902116, 480126, 922976, 926533, 470998, 342141, 478122, 481323, 473263, 471373, 896073,
478211, 470094, 486614, 472828, 914157, 944109, 481483, 479584, 482462, 475354, 493700, 471774, 924197, 925403, 321364, 926027, 496560, 332092, 943349, 922994, 319460, 481540, 930200, 495266, 344261,
354800, 890053, 470791, 321962, 470377, 478696, 934807, 494303, 924374, 477983, 947105, 330245, 319360, 494502, 478382, 910926, 897620, 494275, 497036, 936719, 494616, 491921, 476207, 476564, 484849,
480527, 479711, 475092, 951508, 493120, 324953, 935879, 915416, 916174, 921700, 894086, 900573, 478272, 951776, 947882, 490537, 358973, 482126, 920198, 479316, 481593, 917969, 473661, 492921, 489874,
496192, 491192, 487616, 497321, 470234, 486612, 471744, 489418, 342684, 478695, 475189, 481186, 939159, 887823, 891239, 928473, 933823, 920442, 924440, 322057, 471743, 931939, 472728, 947287, 925925,
496844, 481399, 485358, 932842, 496786, 932614, 947011, 912232, 926219, 470554, 329612, 901566, 321788, 895679, 931631, 941591, 474232, 486871, 492459, 924669, 355952, 489036, 926787, 485427, 926972,
908066, 312202, 491088, 943128, 895676, 925374, 491041, 918650, 312606, 922448, 486181, 927779, 480047, 470987, 930344, 497000, 495209, 887669, 315978, 920650, 892739, 943979, 319792, 485177, 471133,
920110, 935051, 480865, 939108, 929654, 945737, 931204, 935970, 913393, 927738, 486853, 948530, 485780, 945603, 488391, 907515, 919473, 484122, 898965, 936961, 907103, 339154, 899080, 889574, 473690,
935262, 910364, 921610, 319209, 348075, 934396, 894413, 905623, 477731, 933399, 917110, 472154, 330253, 345747, 478003, 486647, 949413, 938428, 359318, 475071, 485870, 482401, 951673, 491506, 481708,
495086, 497300, 481234, 482072, 939179, 889875, 941690, 943368, 485090, 949992, 929280, 945942, 311783, 485118, 471519, 496665, 479585, 495472, 483476, 472256, 935630, 931454, 919778, 952468, 948772,
928230, 937985, 930400, 488346, 481036, 328880, 495366, 949970, 937499, 922360, 896332, 476651, 476102, 928307, 320100, 923134, 947443, 944084, 492293, 937003, 478448, 490024, 939036, 952367, 938998,
902156, 488138, 952027, 338058, 311464, 477260, 476894, 932516, 923038, 951496, 943753, 912146, 942533, 906767, 496512, 489841, 491071, 487617, 324226, 473398, 341506, 323917, 899434, 313074, 485440,
948327, 481718, 478832, 944766, 494587, 491411, 486657, 952044, 484481, 326746, 477686, 928255, 929757, 470059, 488578, 934205, 494366, 943447, 933375, 951752, 914227, 893193, 335032, 927712, 903774,
316514, 924426, 915730, 316902, 346243, 906110, 486217, 312582, 477137, 478747, 496313, 479510, 908089, 357390, 358896, 354612, 311240, 951951, 941568, 473465, 913534, 354584, 950010, 477758, 920182,
480490, 477346, 331346, 907480, 947229, 494611, 323370, 492166, 920334, 925890, 948371, 485820, 328473, 323007, 487349, 477600, 327005, 897146, 942355, 490014, 338904, 927093, 471852, 345632, 936799,
479118, 932472, 312231, 493600, 898513, 938546, 951277, 952555, 951404, 934421, 942579, 919202, 474342, 944878, 494931, 352898, 497377, 333079, 477103, 354358, 900858, 942982, 488211, 318671, 495057,
359413, 900081, 488599, 487033, 486333, 474613, 486837, 932981, 325171, 483352, 936076, 351421, 496195, 481448, 472946, 354580, 943572, 351269, 320377, 494249, 904095, 490495, 496304, 937406, 888778,
315354, 490671, 941761, 478434, 475177, 475391, 311450, 320712, 472924, 910067, 929227, 479629, 937643, 890570, 496124, 472471, 356363, 943595, 482783, 893387, 939617, 931385, 348948, 336279, 487214,
478301, 487252, 489530, 888832, 484854, 477021, 943146, 923394, 496089, 487593, 919203, 470417, 483806, 471656, 488676, 319544, 333720, 931312, 891581, 945551, 334084, 929122, 486746, 481623, 487557,
923053, 493292, 481489, 913921, 488510, 918666, 494323, 935276, 892457, 947850, 930907, 333455, 477672, 947046, 497526, 471173, 911870, 487156, 920818, 483451, 330174, 482025, 496641, 911368, 485641,
473060, 489366, 493002, 935693, 920634, 473496, 487168, 475131, 907017, 345499, 471269, 477481, 951586, 473000, 485244, 470264, 344902, 928378, 932978, 943180, 477797, 358000, 497279, 485074, 479554,
319179, 496816, 475997, 496554, 316515, 942705, 922251, 914012, 475746, 488016, 924847, 487274, 492774, 485385, 942208, 472079, 891137, 929216, 323850, 474714, 473858, 482747, 935653, 488795, 489300,
951789, 482001, 888014, 930271, 483703, 497263, 939527, 481952, 481568, 494532, 482764, 949849, 907106, 900228, 488550, 335174, 909929, 917192, 948747, 950116, 484022, 478180, 476946, 487345, 951254,
485279, 490623, 951139, 341309, 903326, 922759, 492022, 488835, 895972, 481569, 359679, 471367, 935189, 951353, 482922, 940484, 945375, 946406, 485917, 332040, 495022, 470494, 474111, 480622, 493792,
951976, 899936, 915561, 938130, 476701, 923563, 493464, 924200, 489063, 944521, 487095, 951890, 470457, 931283, 913585, 492194, 936303, 947112, 471155, 477157, 493291, 314895, 895001, 341138, 332244,
929544, 477265, 475543, 491000, 941659, 482564, 349076, 355445, 476734, 329503, 473805, 474313, 932734, 485273, 477571, 485877, 320520, 494175, 482453, 919353, 472504, 342640, 472088, 931392, 470852,
926906, 493945, 479715, 491210, 332081, 496474, 482608, 932364, 936263, 477288, 476042, 333306, 490266, 937559, 895208, 931047, 328660, 910808, 485232, 952368, 926471, 490872, 488123, 488048, 495653,
894951, 925759, 491005, 489173, 483908, 474463, 904293, 320374, 904936, 940303, 331076, 475814, 941318, 907494, 904619, 492720, 944375, 922857, 477729, 935489, 492906, 314878, 489948, 909561, 920476,
923618, 482852, 489577, 496871, 915661, 327414, 478948, 471625, 342253, 472407, 478650, 948401, 473189, 494429, 925884, 898920, 907030, 948014, 494182, 928614, 322461, 333689, 485680, 491716, 932374,
926181, 486089, 470934, 902937, 945478, 945111, 919017, 919100, 919860, 495542, 952009, 481697, 474168, 470920, 487077, 356702, 913771, 320535, 484303, 483592, 475938, 919923, 927512, 891374, 311880,
945600, 930029, 486595, 920637, 919349, 896008, 950372, 477837, 345622, 358841, 936858, 942638, 916411, 476418, 473401, 319832, 480058, 904852, 332994, 479304, 483647, 484459, 932393, 934354, 939093,
946428, 949937, 475432, 352841, 939679, 471515, 326587, 933067, 892908, 916117, 478721, 480518, 916257, 314403, 491429, 475086, 479045, 474539, 486886, 481932, 484214, 919501, 359156, 349657, 478218,
473970, 479621, 315769, 496919, 932851, 330263, 472567, 344288, 490743, 919830, 353606, 897524, 478844, 479140, 951174, 935542, 476009, 931100, 486921, 322132, 354556, 940624, 474435, 494137, 481650,
934467, 328437, 353556, 477602, 939248, 472193, 317848, 488087, 932743, 339091, 937856, 934322, 907304, 936564, 487624, 319541, 904725, 476134, 478986, 919108, 939123, 915037, 486202, 912406, 930451,
492327, 485328, 484068, 935089, 350029, 477337, 937029, 484871, 475731, 329070, 495021, 902139, 495414, 918777, 482870, 918941, 480614, 896860, 472021, 329112, 480817, 949283, 899717, 941581, 951543,
482166, 330287, 903390, 477694, 949805, 922349, 479561, 496056, 947595, 909597, 473251, 492496, 915639, 349389, 318572, 489823, 485071, 487428, 480799, 476111, 311479, 489496, 951839, 473867, 480427,
494436, 337736, 478976, 910979, 338601, 326514, 479105, 471740, 952447, 935657, 951747, 921939, 359063, 946366, 947721, 470595, 478834, 489126, 914899, 949355, 320708, 920058, 910676, 476611, 482550,
342622, 493584, 905141, 470409, 934977, 490411, 945637, 939193, 938705, 472750, 494276, 496536, 934840, 951385, 477338, 897565, 470065, 927869, 470539, 321185, 491227, 896908, 477923, 925664, 496739,
937127, 927379, 891555, 929571, 471712, 490380, 479043, 938101, 938032, 495744, 355987, 890648, 489138, 484766, 935944, 909607, 471645, 905294, 470555, 942419, 312521, 321088, 493847, 894017, 492925,
927275, 487340, 938922, 471087, 479767, 941731, 950803, 948270, 496915, 488075, 899116, 920848, 890769, 496989, 478998, 905007, 494488, 490470, 483605, 320410, 951250, 337636, 895008, 897463, 912936,
486989, 488039, 325170, 938125, 948706, 940287, 486618, 484102, 490329, 935801, 889155, 318984, 931273, 900061, 470076, 484001, 491053, 494455, 891335, 475854, 314911, 934902, 484335, 897462, 488202,
496355, 492339, 935652, 332767, 904675, 924661, 901402, 337546, 951572, 946822, 952179, 947661, 917142, 947442, 482498, 488468, 472486, 471117, 942891, 921221, 922276, 470949, 314297, 949435, 492757,
925267, 948552, 924257, 932042, 952533, 927000, 352148, 493087, 919446, 912327, 479514, 946473, 919144, 950491, 489494, 471366, 336905, 921202, 945231, 331729, 899513, 474196, 489047, 482331, 888917,
945877, 488386, 472299, 915164, 945275, 924018, 933190, 897304, 471796, 900119, 943992, 470563, 318458, 472973, 934455, 474075, 938326, 915446, 339169, 941048, 493576, 898158, 357882, 474224, 927187,
477133, 478626, 934047, 484312, 907117, 470732, 917622, 928711, 944895, 470152, 941423, 927967, 482724, 895207, 342636, 477595, 328104, 951352, 482665, 888510, 330954, 495477, 315818, 332511, 909665,
483012, 907486, 472346, 474377, 476353, 486197, 476056, 913116, 470423, 927083, 890667, 481211, 924947, 935058, 938210, 922988, 906179, 905059, 483935, 484953, 355506, 490712, 479971, 935712, 496290,
918728, 921660

Regulon: 476091 targets
